Redox homeostasis > tocopherol biosynthesis > homogentisate phytyltransferase (VTE2/HPT)
Hordeum vulgare, MapMan bin assignment (PLAZA 5.0)

Identifier: 10.6.3
Parent bin: Redox homeostasis > tocopherol biosynthesis

Genes assigned to this bin (3):
- Horvu_MOREX_7H01G664000
- Horvu_MOREX_7H01G685200
- Horvu_MOREX_2H01G730100
